Tetrahydrofolate biosynthesis in Kiritimatiella glycovorans

Class: Cofactor biosynthesis. Proteins placed by automatic annotation (unreviewed entries).

Sub-pathway: 2-amino-4-hydroxy-6-hydroxymethyl-7,8-dihydropteridine diphosphate from 7,8-dihydroneopterin triphosphate
Step 3 of 4: dihydroneopterin aldolase (EC 4.1.2.25). Genes: folX (L21SP4_00861, A0A0G3EIX6)
  7,8-dihydroneopterin = 6-hydroxymethyl-7,8-dihydropterin + glycolaldehyde [RHEA:10540]

Sub-pathway: 7,8-dihydrofolate from 2-amino-4-hydroxy-6-hydroxymethyl-7,8-dihydropteridine diphosphate and 4-aminobenzoate
Step 1 of 2: dihydropteroate synthase (EC 2.5.1.15). Genes: folP (L21SP4_02124, A0A0G3EKS5)
  (7,8-dihydropterin-6-yl)methyl diphosphate + 4-aminobenzoate = 7,8-dihydropteroate + diphosphate [RHEA:19949]

Not placed at a step:
Other members. Genes: sulD (L21SP4_01156, A0A0G3EHX3)
